Lysine degradation - Mycolicibacterium fortuitum
KEGG pathway mft00310
Organism: Mycolicibacterium fortuitum (Prokaryotes > Bacteria > Actinomycetota > Mycolicibacterium)
Projected from a reference pathway through KEGG orthologs, so not all of it need apply to this organism.
Class: Metabolism > Amino acid metabolism

## Reactions
* 5-Aminopentanoate <=> 5-Oxopentanoate. 5-Aminopentanoate + 2-Oxoglutarate <=> 5-Oxopentanoate + L-Glutamate (R02274, EC 2.6.1.48). Catalysed by 4-aminobutyrate aminotransferase / (S)-3-amino-2-methylpropionate transaminase / 5-aminovalerate transaminase: XA26_05200, XA26_15790, XA26_27860.
* 5-Oxopentanoate <=> Glutarate. 5-Oxopentanoate + NAD+ + H2O <=> Glutarate + NADH + H+ (R02401, EC 1.2.1.20). Catalysed by succinate-semialdehyde dehydrogenase / glutarate-semialdehyde dehydrogenase: XA26_05210, XA26_09330, XA26_15690, XA26_49760, XA26_58440.
* Glutaryl-CoA => Crotonoyl-CoA. Glutaryl-CoA + Electron-transferring flavoprotein <=> Crotonoyl-CoA + Reduced electron-transferring flavoprotein + CO2 (R02488, EC 1.3.8.6). Catalysed by glutaryl-CoA dehydrogenase: XA26_04090, XA26_15800, XA26_20250.
* Crotonoyl-CoA => (S)-3-Hydroxybutanoyl-CoA. (S)-3-Hydroxybutanoyl-CoA <=> Crotonoyl-CoA + H2O (R03026, EC 4.2.1.17). Catalysed by enoyl-CoA hydratase: XA26_23030, XA26_29470, XA26_41150, XA26_47150; 3-hydroxyacyl-CoA dehydrogenase / enoyl-CoA hydratase / 3-hydroxybutyryl-CoA epimerase: XA26_11260.
* (S)-3-Hydroxybutanoyl-CoA <=> Acetoacetyl-CoA. (S)-3-Hydroxybutanoyl-CoA + NAD+ <=> Acetoacetyl-CoA + NADH + H+ (R01975, EC 1.1.1.35). Catalysed by 3-hydroxyacyl-CoA dehydrogenase / enoyl-CoA hydratase / 3-hydroxybutyryl-CoA epimerase: XA26_11260.
* Acetoacetyl-CoA => Acetyl-CoA. 2 Acetyl-CoA <=> CoA + Acetoacetyl-CoA (R00238, EC 2.3.1.16, 2.3.1.9). Catalysed by acetyl-CoA C-acetyltransferase: XA26_03210, XA26_09210, XA26_11250, XA26_12760, XA26_21880, XA26_22040, XA26_33610, XA26_42630, XA26_43300, XA26_47110, XA26_49520.
* L-2-Aminoadipate 6-semialdehyde <=> L-2-Aminoadipate (R13037). Catalysed by L-aminoadipate-semialdehyde dehydrogenase: XA26_18070.
* Enzyme N6-(dihydrolipoyl)lysine => Enzyme N6-(lipoyl)lysine. Enzyme N6-(dihydrolipoyl)lysine + NAD+ <=> Enzyme N6-(lipoyl)lysine + NADH + H+ (R07618, EC 1.8.1.4). Catalysed by dihydrolipoyl dehydrogenase: XA26_52460.
* 4-Trimethylammoniobutanal => 4-Trimethylammoniobutanoate. 4-Trimethylammoniobutanal + NAD+ + H2O <=> 4-Trimethylammoniobutanoate + NADH + H+ (R03283, EC 1.2.1.3). Catalysed by aldehyde dehydrogenase (NAD+): XA26_02710, XA26_02880, XA26_07870, XA26_09880, XA26_20030, XA26_22250, XA26_24640, XA26_28610, XA26_41770, XA26_41870.

## Compounds on the reference map, across all species
Acetyl-CoA; 2-Oxoglutarate; Glycine; Succinate; L-Lysine; Thiamin diphosphate; Butanoyl-CoA; Acetoacetate; 2-Oxoadipate; Acetoacetyl-CoA; L-Pipecolate; 5-Aminopentanoate; N6-(L-1,3-Dicarboxypropyl)-L-lysine; (S)-2,3,4,5-Tetrahydropyridine-2-carboxylate; Carnitine; Glutarate; Glutaryl-CoA; D-Lysine; Crotonoyl-CoA; L-2-Aminoadipate; 5-Aminopentanamide; (R)-2-Hydroxyglutarate; (3S)-3,6-Diaminohexanoate; (S)-3-Hydroxybutanoyl-CoA; 4-Trimethylammoniobutanal; 4-Trimethylammoniobutanoate; (3S,5S)-3,5-Diaminohexanoate; Procollagen 5-hydroxy-L-lysine; (3S)-3-Hydroxy-N6,N6,N6-trimethyl-L-lysine; Cadaverine; Protein lysine; N6-Acetyl-L-lysine; 5-Acetamidopentanoate; (S)-2-Hydroxyglutarate; 6-Amino-2-oxohexanoate; 5-Oxopentanoate; 5-Phosphooxy-L-lysine; (S)-5-Amino-3-oxohexanoic acid; N6,N6,N6-Trimethyl-L-lysine; D-Lysopine; L-2-Aminoadipate 6-semialdehyde; Delta1-Piperideine-2-carboxylate; 5-(D-Galactosyloxy)-L-lysine-procollagen; (2R,5S)-2,5-Diaminohexanoate; L-3-Aminobutyryl-CoA; Protein N6-methyl-L-lysine; Protein N6,N6-dimethyl-L-lysine; Protein N6,N6,N6-trimethyl-L-lysine; 6-Acetamido-2-oxohexanoate; 2-Amino-5-oxohexanoate; [Dihydrolipoyllysine-residue succinyltransferase] S-glutaryldihydrolipoyllysine; 5-Aminopentanal; Enzyme N6-(lipoyl)lysine; Enzyme N6-(dihydrolipoyl)lysine; L-Hydroxylysine; 4-Carboxy-1-hydroxybutyryl-ThPP

## Related pathways
* Citrate cycle (TCA cycle); Lysine biosynthesis; Biotin metabolism
